Organism: Candidatus Phycorickettsia trachydisci, genome GCF_003015145.1 (Alphaproteobacteria); 21 of 26 orthologous groups of one pathway present.

- AlaS, Alanyl-tRNA synthetase (COG0013; EC 6.1.1.7): phytr_RS00300 (WP_106873903.1, 846 aa)
  tRNA(Ala) + L-alanine + ATP = L-alanyl-tRNA(Ala) + AMP + diphosphate
- ArgS, Arginyl-tRNA synthetase (COG0018; EC 6.1.1.19): phytr_RS00495 (WP_106873940.1, 571 aa)
  tRNA(Arg) + L-arginine + ATP = L-arginyl-tRNA(Arg) + AMP + diphosphate
- AspS, Aspartyl-tRNA synthetase (COG0173; EC 6.1.1.12): phytr_RS02725 (WP_106874360.1, 597 aa)
  tRNA(Asp) + L-aspartate + ATP = L-aspartyl-tRNA(Asp) + AMP + diphosphate
- CysS, Cysteinyl-tRNA synthetase (COG0215; EC 6.1.1.16): phytr_RS02315 (WP_106874284.1, 444 aa)
  tRNA(Cys) + L-cysteine + ATP = L-cysteinyl-tRNA(Cys) + AMP + diphosphate
- GatA, Asp-tRNAAsn/Glu-tRNAGln amidotransferase A subunit or related amidase (COG0154; EC 6.3.5.7): phytr_RS02325 (WP_106874286.1, 489 aa)
  L-glutamyl-tRNA(Gln) + L-glutamine + ATP + H2O = L-glutaminyl-tRNA(Gln) + L-glutamate + ADP + phosphate + H(+)
- GatB, Asp-tRNAAsn/Glu-tRNAGln amidotransferase B subunit (COG0064): phytr_RS02320 (WP_106874285.1, 479 aa)
- GatC, Asp-tRNAAsn/Glu-tRNAGln amidotransferase C subunit (COG0721): phytr_RS02330 (WP_106874287.1, 104 aa)
- GlyS, Glycyl-tRNA synthetase beta subunit (COG0751; EC 6.1.1.14): phytr_RS01985 (WP_106874222.1, 655 aa)
  tRNA(Gly) + glycine + ATP = glycyl-tRNA(Gly) + AMP + diphosphate
- GlyQ, Glycyl-tRNA synthetase alpha subunit (COG0752; EC 6.1.1.14): phytr_RS01990 (WP_106874223.1, 288 aa)
  tRNA(Gly) + glycine + ATP = glycyl-tRNA(Gly) + AMP + diphosphate
- HisS, Histidyl-tRNA synthetase (COG0124; EC 6.1.1.21): phytr_RS00180 (WP_106873879.1, 415 aa)
  tRNA(His) + L-histidine + ATP = L-histidyl-tRNA(His) + AMP + diphosphate + H(+)
- IleS, Isoleucyl-tRNA synthetase (COG0060; EC 6.1.1.5): phytr_RS05795 (WP_106874917.1, 1044 aa)
  tRNA(Ile) + L-isoleucine + ATP = L-isoleucyl-tRNA(Ile) + AMP + diphosphate
- LeuS, Leucyl-tRNA synthetase (COG0495; EC 6.1.1.4): phytr_RS02955 (WP_106874401.1, 834 aa)
  tRNA(Leu) + L-leucine + ATP = L-leucyl-tRNA(Leu) + AMP + diphosphate
- LysS, Lysyl-tRNA synthetase (class I) (COG1384; EC 6.1.1.6): phytr_RS01365 (WP_106874105.1, 538 aa)
  tRNA(Lys) + L-lysine + ATP = L-lysyl-tRNA(Lys) + AMP + diphosphate
- MetG, Methionyl-tRNA synthetase (COG0143; EC 6.1.1.10): phytr_RS00245 (WP_106873892.1, 499 aa)
  tRNA(Met) + L-methionine + ATP = L-methionyl-tRNA(Met) + AMP + diphosphate
- PheS, Phenylalanyl-tRNA synthetase alpha subunit (COG0016; EC 6.1.1.20): phytr_RS00955 (WP_234352497.1, 328 aa)
  tRNA(Phe) + L-phenylalanine + ATP = L-phenylalanyl-tRNA(Phe) + AMP + diphosphate + H(+)
- PheT, Phenylalanyl-tRNA synthetase beta subunit (COG0072; EC 6.1.1.20): phytr_RS00960 (WP_106874027.1, 781 aa)
  tRNA(Phe) + L-phenylalanine + ATP = L-phenylalanyl-tRNA(Phe) + AMP + diphosphate + H(+)
- ProS, Prolyl-tRNA synthetase (COG0442; EC 6.1.1.15): phytr_RS01020 (WP_106874039.1, 423 aa)
  tRNA(Pro) + L-proline + ATP = L-prolyl-tRNA(Pro) + AMP + diphosphate
- SerS, Seryl-tRNA synthetase (COG0172; EC 6.1.1.11): phytr_RS04615 (WP_106874705.1, 424 aa)
  (1) tRNA(Ser) + L-serine + ATP = L-seryl-tRNA(Ser) + AMP + diphosphate + H(+). (2) tRNA(Sec) + L-serine + ATP = L-seryl-tRNA(Sec) + AMP + diphosphate + H(+)
- TrpS, Tryptophanyl-tRNA synthetase (COG0180; EC 6.1.1.2): phytr_RS03260 (WP_199843748.1, 334 aa)
  tRNA(Trp) + L-tryptophan + ATP = L-tryptophyl-tRNA(Trp) + AMP + diphosphate + H(+)
- TyrS, Tyrosyl-tRNA synthetase (COG0162; EC 6.1.1.1): phytr_RS01295 (WP_106874092.1, 412 aa)
  tRNA(Tyr) + L-tyrosine + ATP = L-tyrosyl-tRNA(Tyr) + AMP + diphosphate + H(+)
- ValS, Valyl-tRNA synthetase (COG0525; EC 6.1.1.9): phytr_RS00760 (WP_106873988.1, 817 aa)
  tRNA(Val) + L-valine + ATP = L-valyl-tRNA(Val) + AMP + diphosphate
Not found in this genome: AsnS (COG0017), GRS1 (COG0423), LysU (COG1190), SepRS (COG2024), ThrS (COG0441)

Pathway or system: Aminoacyl-tRNA synthetases.
